Steroid degradation in Enterobacter dykesii
Subsystem of 2797506.3 (emmamglass/ProbioticsAndWomensHealth), a genome-scale metabolic model of Enterobacter dykesii. It holds 3 reactions and 3 genes.
The model file names no subsystems; reactions are grouped by the subsystem or pathway that their identifiers have in BiGG, VMH, KEGG or MetaCyc, so a group may be only a fragment of its pathway.
Gene identifiers with a prefix, such as thu:AC731_018315, appear to be sequence matches in KEGG and can belong to other species.

reaction | equation | compartment | EC | gene rule | PMID
rxn16802_c: 5-androstene-3,17-dione delta5-delta4-isomerase | 5-Androstene-3,17-dione <=> Androstenedione | cytosol | 5.3.3.1 | thu:AC731_018315 | -
rxn16660_c: 3-Hydroxy-9,10-Secoandrosta-1,3,5(10)-Triene-9,17-Dione,Fmnh2:Oxygen Oxidoreductase | 3-HSA + O2 + FMNH2 => 3,4-Dihydroxy-9,10-secoandrosta-1,3,5(10)-triene-9,17-dione + H2O + FMN | cytosol | 1.14.14.12 | nov:TQ38_006875 | -
rxn16701_c: Androsta-1,4-Diene-3,17-Dione,Nadh:Oxygen Oxidoreductase (9Alpha-Hydroxylating) | 1,4-Androstadiene-3,17-dione + NADH + O2 + H+ => 9alpha-Hydroxyandrosta-1,4-diene-3,17-dione + H2O + NAD | cytosol | 1.14.13.142 | svt:SVTN_35880 | -

Genes: thu:AC731_018315, nov:TQ38_006875, svt:SVTN_35880